Prephenate biosynthesis in Photobacterium malacitanum

Class: Metabolic intermediate biosynthesis. Proteins placed by automatic annotation (unreviewed entries).

Sub-pathway: prephenate from chorismate
Step 1 of 1: chorismate mutase (EC 5.4.99.5); prephenate dehydrogenase (EC 1.3.1.12). Genes: tyrA (PMAL9190_03836, A0A1Y6MT35)
  chorismate = prephenate [RHEA:13897]
  prephenate + NAD(+) = 3-(4-hydroxyphenyl)pyruvate + CO2 + NADH [RHEA:13869]
Step 1 of 1: chorismate mutase (EC 5.4.99.5); prephenate dehydratase (EC 4.2.1.51). Genes: pheA (PMAL9190_03837, A0A1Y6MSW5)
  chorismate = prephenate [RHEA:13897]
  prephenate + H(+) = 3-phenylpyruvate + CO2 + H2O [RHEA:21648]
